Organism: Zygosaccharomyces rouxii. Proteins placed by automatic annotation (unreviewed entries).

Sub-pathway: CTP from cytidine
Step 1 of 3: uridine/cytidine kinase (EC 2.7.1.48). Genes: ZYRO0D09020g (C5DVS4)
  uridine + ATP = UMP + ADP + H(+) [RHEA:16825]
  cytidine + ATP = CMP + ADP + H(+) [RHEA:24674]

Pathway: CTP biosynthesis via salvage pathway (pyrimidine metabolism) in Zygosaccharomyces rouxii.
